Mycolic acid biosynthesis in Cellulosimicrobium funkei

Class: Lipid metabolism. Proteins placed by automatic annotation (unreviewed entries).

Member: enoyl-[acyl-carrier-protein] reductase (NADH) (EC 1.3.1.9). Genes: FB00_12215 (A0A0H2L2R2), E1O70_03215 (A0A4Y8R495)
  a 2,3-saturated acyl-[ACP] + NAD(+) = a (2E)-enoyl-[ACP] + NADH + H(+) [RHEA:10240]
